Organism: Medicago truncatula
Source: MapMan bin assignment (PLAZA 5.0)

Subgroup 1 (84):
Medtr0090s0020, Medtr0148s0080, Medtr1g052880, Medtr2g011150, Medtr2g011160, Medtr2g011170, Medtr2g011180, Medtr2g011190, Medtr2g011210, Medtr2g011230, Medtr2g011240, Medtr2g011270, Medtr2g011280, Medtr2g011340, Medtr2g081470, Medtr2g081500, Medtr2g081520, Medtr2g089290, Medtr3g007510, Medtr3g007630, Medtr3g007650, Medtr3g019390, Medtr3g019420, Medtr3g019490, Medtr3g019500,
Medtr3g019530, Medtr3g019580, Medtr3g020230, Medtr3g020280, Medtr3g020320, Medtr3g020330, Medtr3g051420, Medtr4g040480, Medtr4g081640, Medtr4g081650, Medtr4g081655, Medtr4g081665, Medtr4g081675, Medtr4g081685, Medtr4g081730, Medtr4g081750, Medtr4g091570, Medtr4g091670, Medtr4g091680, Medtr4g091690, Medtr4g091730, Medtr4g091760, Medtr4g091780, Medtr4g091820, Medtr4g091840,
Medtr4g091850, Medtr4g091860, Medtr4g098890, Medtr5g055070, Medtr5g067250, Medtr6g012810, Medtr7g056420, Medtr7g056430, Medtr7g056450, Medtr7g056510, Medtr7g056590, Medtr7g056617, Medtr7g056623, Medtr7g056640, Medtr7g056647, Medtr7g056650, Medtr7g056663, Medtr7g056667, Medtr7g056680, Medtr8g013560, Medtr8g013580, Medtr8g013600, Medtr8g013610, Medtr8g013620, Medtr8g061110,
Medtr8g465150, Medtr8g465160, Medtr8g465410, Medtr8g465470, Medtr8g465510, Medtr8g465570, Medtr8g465580, Medtr8g465980, Medtr8g465990

Subgroup 2 (32):
Medtr0280s0040, Medtr1g012550, Medtr1g099400, Medtr2g014650, Medtr2g054870, Medtr2g073250, Medtr2g080080, Medtr2g080090, Medtr2g089360, Medtr2g089440, Medtr2g103810, Medtr3g031470, Medtr3g031480, Medtr3g031490, Medtr3g031500, Medtr3g031580, Medtr3g031600, Medtr3g031610, Medtr3g031640, Medtr3g072800, Medtr3g102400, Medtr3g107070, Medtr4g094858, Medtr4g113710, Medtr6g043510,
Medtr6g043790, Medtr7g053050, Medtr7g058530, Medtr7g058550, Medtr7g058830, Medtr7g058860, Medtr7g092050

MapMan bin: Protein modification > phosphorylation > TKL protein kinase superfamily > G-Lectin protein kinase families
Identifier: 18.4.1.24
Parent bin: Protein modification > phosphorylation > TKL protein kinase superfamily
Child terms with annotated genes: Protein modification > phosphorylation > TKL protein kinase superfamily > G-Lectin protein kinase families > protein kinase (SD-1) (84); Protein modification > phosphorylation > TKL protein kinase superfamily > G-Lectin protein kinase families > protein kinase (SD-2) (32)
